Organism: Loxodonta africana. Proteins placed by automatic annotation (unreviewed entries).

Sub-pathway: (S)-3-hydroxy-3-methylglutaryl-CoA from 3-isovaleryl-CoA
Step 1 of 3: isovaleryl-CoA dehydrogenase (EC 1.3.8.4); short-chain acyl-CoA dehydrogenase (EC 1.3.8.1). Genes: IVD (G3TLE8)
  3-methylbutanoyl-CoA + oxidized [electron-transfer flavoprotein] + H(+) = 3-methylbut-2-enoyl-CoA + reduced [electron-transfer flavoprotein] [RHEA:12276]
  pentanoyl-CoA + oxidized [electron-transfer flavoprotein] + H(+) = (2E)-pentenoyl-CoA + reduced [electron-transfer flavoprotein] [RHEA:43456]
  butanoyl-CoA + oxidized [electron-transfer flavoprotein] + H(+) = (2E)-butenoyl-CoA + reduced [electron-transfer flavoprotein] [RHEA:24004]
  hexanoyl-CoA + oxidized [electron-transfer flavoprotein] + H(+) = (2E)-hexenoyl-CoA + reduced [electron-transfer flavoprotein] [RHEA:43464]
Step 2 of 3: methylcrotonoyl-CoA carboxylase (EC 6.4.1.4). Genes: MCCC2 (G3SXY7)
  3-methylbut-2-enoyl-CoA + hydrogencarbonate + ATP = 3-methyl-(2E)-glutaconyl-CoA + ADP + phosphate + H(+) [RHEA:13589]

Pathway: L-leucine degradation (amino-acid degradation) in Loxodonta africana.
